Inorganic Ion Transport and Metabolism in Streptomyces flavovariabilis NRRL B 16367
Subsystem of EMBL GEMs Streptomyces flavovariabilis NRRL B 16367, a genome-scale metabolic model of Streptomyces flavovariabilis NRRL B 16367. It holds 36 reactions and 24 genes.
The model file names no subsystems; reactions are grouped by the subsystem or pathway that their identifiers have in BiGG, VMH, KEGG or MetaCyc, so a group may be only a fragment of its pathway.

1. Arsenate reductase, EC 1.20.4.1
   Arsenate + 2 Reduced glutathione → Arsenite + Oxidized glutathione + H2O  (cytosol)
   Genes: WP_031131730.1

2. Chloride transport out via proton antiport (2:1) (periplasm)
   H+ [cytosol] + 2 Chloride [periplasm] → 2 Chloride [cytosol] + H+ [periplasm]

3. Copper transport in via permease (no H+)
   Cu2+ [periplasm] → Cu2+ [cytosol]
   Genes: WP_031136723.1

4. Glycosyl transferase
   Enterochelin + UDPglucose → H+ + UDP + Enterobactin monoglycosylated  (cytosol)
   Genes: WP_031133902.1

5. Glycosyl transferase
   UDPglucose + Enterobactin monoglycosylated → H+ + UDP + Salmochelin-S4  (cytosol)
   Genes: WP_031133902.1

6. FMNH2-dependent monooxygenase, EC 1.14.14.5
   Reduced FMN + Isethionic acid + O2 → FMN + Glycolaldehyde + H+ + H2O + Sulfite  (cytosol)
   Genes: WP_031141405.1

7. FMNH2-dependent monooxygenase (methanesulfonate), EC 1.14.14.5
   Reduced FMN + Methanesulfonate + O2 → Formaldehyde + FMN + H+ + H2O + Sulfite  (cytosol)
   Genes: WP_031141405.1

8. FMNH2-dependent monooxygenase (ethanesulfonate)
   Ethanesulfonate + Reduced FMN + O2 → Acetaldehyde + FMN + H+ + H2O + Sulfite  (cytosol)
   Genes: WP_031141405.1

9. FMNH2-dependent monooxygenase (butanesulfonate), EC 1.14.14.5
   Butanesulfonate + Reduced FMN + O2 → Butanal + FMN + H+ + H2O + Sulfite  (cytosol)
   Genes: WP_031141405.1

10. FMNH2-dependent monooxygenase (sulfoacetate)
   Reduced FMN + O2 + Sulfoacetate → FMN + Glyoxylate + H+ + H2O + Sulfite  (cytosol)
   Genes: WP_031141405.1

11. Enterochelin transport (secretion periplasm)
   Enterochelin [periplasm] + H+ [periplasm] → H+ [cytosol] + Enterochelin [extracellular space]
   Genes: WP_031143424.1

12. Magnesium (Mg+2) ABC transporter (ubtake, periplasm), EC 3.6.3.2
   ATP [cytosol] + H2O [cytosol] + Magnesium [periplasm] → ADP [cytosol] + H+ [cytosol] + Magnesium [cytosol] + Phosphate [cytosol]
   Genes: WP_031133227.1

13. Sodium proton antiporter (H:NA is 2) (periplasm)
   Sodium [cytosol] + 2 H+ [periplasm] → 2 H+ [cytosol] + Sodium [periplasm]
   Genes: WP_031140415.1 or WP_031144484.1

14. Sodium transport out via proton antiport (cytoplasm to periplasm)
   Sodium [cytosol] + H+ [periplasm] → H+ [cytosol] + Sodium [periplasm]
   Genes: WP_031131595.1 or WP_031138746.1 or WP_078899477.1

15. Ammonia reversible transport (periplasm)
   Ammonium [periplasm] ⇌ Ammonium [cytosol]
   Genes: none (spontaneous)

16. Phosphate reversible transport via symport (periplasm)
   H+ [periplasm] + Phosphate [periplasm] ⇌ H+ [cytosol] + Phosphate [cytosol]
   Genes: WP_031143432.1

17. Salmochelin S4 transport secretion periplasm
   H+ [periplasm] + Salmochelin-S4 [periplasm] → H+ [cytosol] + Salmochelin-S4 [extracellular space]

18. Sulfate transport in via proton symport (periplasm to cytoplasm)
   H+ [periplasm] + Sulfate [periplasm] → H+ [cytosol] + Sulfate [cytosol]

19. Cadmium (Cd+2) transport out via proton antiport (periplasm)
   Cadmium [cytosol] + H+ [periplasm] → H+ [cytosol] + Cadmium [periplasm]
   Genes: WP_031133603.1 or WP_031135119.1

20. Cadmium (+2) transport in via permease (no H+)
   Cadmium [periplasm] → Cadmium [cytosol]
   Genes: WP_031136723.1

21. Cobalt (Co+2) ABC transporter (periplasm)
   ATP [cytosol] + Co2+ [cytosol] + H2O [cytosol] → ADP [cytosol] + H+ [cytosol] + Phosphate [cytosol] + Co2+ [periplasm]
   Genes: WP_031133346.1

22. Cobalt transport in via permease (no H+)
   Co2+ [periplasm] → Co2+ [cytosol]
   Genes: WP_031136723.1

23. Cobalt (Co+2) transport out via proton antiport (periplasm)
   Co2+ [cytosol] + H+ [periplasm] → H+ [cytosol] + Co2+ [periplasm]
   Genes: WP_031133603.1 or WP_031135119.1

24. Iron (II) transport via ABC system (periplasm)
   ATP [cytosol] + H2O [cytosol] + Fe2+ [periplasm] → ADP [cytosol] + Fe2+ [cytosol] + H+ [cytosol] + Phosphate [cytosol]
   Genes: WP_031133283.1

25. Iron (Fe+2) transport out via proton antiport (periplasm)
   Fe2+ [cytosol] + H+ [periplasm] → H+ [cytosol] + Fe2+ [periplasm]
   Genes: WP_031133603.1

26. Iron (+2) transport in via permease (no H+)
   Fe2+ [periplasm] → Fe2+ [cytosol]
   Genes: WP_031136723.1

27. Potassium transport in via proton symport (periplasm)
   H+ [periplasm] + Potassium [periplasm] → H+ [cytosol] + Potassium [cytosol]
   Genes: WP_031134706.1 or WP_031137519.1

28. Potassium transport out via proton antiport (periplasm)
   Potassium [cytosol] + H+ [periplasm] → H+ [cytosol] + Potassium [periplasm]
   Genes: WP_031131595.1

29. Manganese (Mn+2) transport out via proton antiport (periplasm)
   Mn2+ [cytosol] + H+ [periplasm] → H+ [cytosol] + Mn2+ [periplasm]
   Genes: WP_031133603.1 or WP_031135119.1

30. Manganese transport in via permease (no H+)
   Mn2+ [periplasm] → Mn2+ [cytosol]
   Genes: WP_031136723.1

31. Manganese Mn2 transport via ABC system periplasm, EC 3.6.3.35
   ATP [cytosol] + H2O [cytosol] + Mn2+ [periplasm] → ADP [cytosol] + H+ [cytosol] + Mn2+ [cytosol] + Phosphate [cytosol]
   Genes: WP_031131064.1 and WP_031131065.1 and WP_031139860.1

32. Nickle (Ni+2) transport out via proton antiport (periplasm)
   Nickel [cytosol] + H+ [periplasm] → H+ [cytosol] + Nickel [periplasm]
   Genes: WP_031133603.1 or WP_031135119.1

33. Nickel transport via ABC system (uptake, periplasm), EC 3.6.3.24
   ATP [cytosol] + H2O [cytosol] + Nickel [periplasm] → ADP [cytosol] + H+ [cytosol] + Nickel [cytosol] + Phosphate [cytosol]
   Genes: WP_031138702.1 and WP_031138704.1 and WP_031138706.1

34. Zinc (Zn+2) transport out via proton antiport (periplasm)
   Zinc [cytosol] + H+ [periplasm] → H+ [cytosol] + Zinc [periplasm]
   Genes: WP_031133603.1 or WP_031135119.1

35. Zinc transport in via permease (no H+)
   Zinc [periplasm] → Zinc [cytosol]
   Genes: WP_031136723.1

36. Zinc (Zn+2) transport via ABC system (periplasm), EC 3.6.3.5
   ATP [cytosol] + H2O [cytosol] + Zinc [periplasm] → ADP [cytosol] + H+ [cytosol] + Phosphate [cytosol] + Zinc [cytosol]
   Genes: WP_031131064.1 and WP_031131065.1 and WP_031139860.1

Genes: WP_031131730.1, WP_031133603.1, WP_031135119.1, WP_031136723.1, WP_031133346.1, WP_031133902.1, WP_031141405.1, WP_031133283.1, WP_031143424.1, WP_031134706.1, WP_031137519.1, WP_031131595.1, WP_031133227.1, WP_031131064.1, WP_031131065.1, WP_031139860.1, WP_031140415.1, WP_031144484.1, WP_031138746.1, WP_078899477.1, WP_031138702.1, WP_031138704.1, WP_031138706.1, WP_031143432.1